AGORA2 Coprococcus catus ERR2221258: Peptide metabolism
Organism: Coprococcus catus ERR2221258
18 reactions and 5 genes.

1. Hydrolysis of L-alanyl-L-aspartate, EC 3.4.11.23
   L-alanyl-L-aspartate + H2O <-> L-alanine + L-aspartate  (cytosol)
   Genes: (ERR2221258.contigs.RAST.CDS.1225 or ERR2221258.contigs.RAST.CDS.2562) or ERR2221258.contigs.RAST.CDS.77 or ERR2221258.contigs.RAST.CDS.1566 or ERR2221258.contigs.RAST.CDS.1913

2. Hydrolysis of L-alanyl-L-glutamine, EC 3.4.11.23
   L-alanyl-L-glutamine + H2O <-> L-alanine + L-glutamine  (cytosol)
   Genes: (ERR2221258.contigs.RAST.CDS.1225 or ERR2221258.contigs.RAST.CDS.2562) or ERR2221258.contigs.RAST.CDS.77 or ERR2221258.contigs.RAST.CDS.1566 or ERR2221258.contigs.RAST.CDS.1913

3. Hydrolysis of L-alanyl-L-glutamate, EC 3.4.11.23
   L-alanyl-L-glutamate + H2O <-> L-alanine + L-glutamate  (cytosol)
   Genes: (ERR2221258.contigs.RAST.CDS.2562 or ERR2221258.contigs.RAST.CDS.1225) or ERR2221258.contigs.RAST.CDS.77 or ERR2221258.contigs.RAST.CDS.1566 or ERR2221258.contigs.RAST.CDS.1913

4. Hydrolysis of L-alanylglycine, EC 3.4.11.23
   L-alanylglycine + H2O <-> L-alanine + Glycine  (cytosol)
   Genes: (ERR2221258.contigs.RAST.CDS.1225 or ERR2221258.contigs.RAST.CDS.2562) or ERR2221258.contigs.RAST.CDS.77 or ERR2221258.contigs.RAST.CDS.1566 or ERR2221258.contigs.RAST.CDS.1913

5. Hydrolysis of L-alanyl-L-histidine, EC 3.4.11.23
   L-alanyl-L-histidine + H2O <-> L-alanine + L-histidine  (cytosol)
   Genes: (ERR2221258.contigs.RAST.CDS.2562 or ERR2221258.contigs.RAST.CDS.1225) or ERR2221258.contigs.RAST.CDS.77 or ERR2221258.contigs.RAST.CDS.1566 or ERR2221258.contigs.RAST.CDS.1913

6. Hydrolysis of L-alanyl-L-leucine, EC 3.4.11.23
   L-alanyl-L-leucine + H2O <-> L-alanine + L-leucine  (cytosol)
   Genes: (ERR2221258.contigs.RAST.CDS.2562 or ERR2221258.contigs.RAST.CDS.1225) or ERR2221258.contigs.RAST.CDS.77 or ERR2221258.contigs.RAST.CDS.1566 or ERR2221258.contigs.RAST.CDS.1913

7. Hydrolysis of L-alanyl-L-threonine, EC 3.4.11.23
   L-alanyl-L-threonine + H2O <-> L-alanine + L-threonine  (cytosol)
   Genes: (ERR2221258.contigs.RAST.CDS.1225 or ERR2221258.contigs.RAST.CDS.2562) or ERR2221258.contigs.RAST.CDS.77 or ERR2221258.contigs.RAST.CDS.1566 or ERR2221258.contigs.RAST.CDS.1913

8. Hydrolysis of L-methionyl-L-alanine, EC 3.4.11.23
   H2O + L-methionyl-L-alanine <-> L-alanine + L-methionine  (cytosol)
   Genes: (ERR2221258.contigs.RAST.CDS.2562 or ERR2221258.contigs.RAST.CDS.1225) or ERR2221258.contigs.RAST.CDS.77 or ERR2221258.contigs.RAST.CDS.1566 or ERR2221258.contigs.RAST.CDS.1913

9. Hydrolysis of Glycyl-L-methionine, EC 3.4.11.23
   Glycyl-L-methionine + H2O <-> Glycine + L-methionine  (cytosol)
   Genes: (ERR2221258.contigs.RAST.CDS.1225 or ERR2221258.contigs.RAST.CDS.2562) or ERR2221258.contigs.RAST.CDS.77 or ERR2221258.contigs.RAST.CDS.1566 or ERR2221258.contigs.RAST.CDS.1913

10. Hydrolysis of Glycyl-L-asparagine, EC 3.4.11.23
   Glycyl-L-asparagine + H2O <-> L-asparagine + Glycine  (cytosol)
   Genes: (ERR2221258.contigs.RAST.CDS.1225 or ERR2221258.contigs.RAST.CDS.2562) or ERR2221258.contigs.RAST.CDS.77 or ERR2221258.contigs.RAST.CDS.1566 or ERR2221258.contigs.RAST.CDS.1913

11. Hydrolysis of Glycyl-L-aspartate, EC 3.4.11.23
   Glycyl-L-aspartate + H2O <-> L-aspartate + Glycine  (cytosol)
   Genes: (ERR2221258.contigs.RAST.CDS.2562 or ERR2221258.contigs.RAST.CDS.1225) or ERR2221258.contigs.RAST.CDS.77 or ERR2221258.contigs.RAST.CDS.1566 or ERR2221258.contigs.RAST.CDS.1913

12. Hydrolysis of Glycyl-L-glutamine, EC 3.4.11.23
   Glycyl-L-glutamine + H2O <-> L-glutamine + Glycine  (cytosol)
   Genes: (ERR2221258.contigs.RAST.CDS.1225 or ERR2221258.contigs.RAST.CDS.2562) or ERR2221258.contigs.RAST.CDS.77 or ERR2221258.contigs.RAST.CDS.1566 or ERR2221258.contigs.RAST.CDS.1913

13. Hydrolysis of Glycyl-L-glutamate, EC 3.4.11.23
   Glycyl-L-glutamate + H2O <-> L-glutamate + Glycine  (cytosol)
   Genes: (ERR2221258.contigs.RAST.CDS.2562 or ERR2221258.contigs.RAST.CDS.1225) or ERR2221258.contigs.RAST.CDS.77 or ERR2221258.contigs.RAST.CDS.1566 or ERR2221258.contigs.RAST.CDS.1913

14. Hydrolysis of Glycylleucine, EC 3.4.11.2
   Glycylleucine + H2O <-> Glycine + L-leucine  (cytosol)
   Genes: (ERR2221258.contigs.RAST.CDS.1225 or ERR2221258.contigs.RAST.CDS.2562) or ERR2221258.contigs.RAST.CDS.77 or ERR2221258.contigs.RAST.CDS.1566 or ERR2221258.contigs.RAST.CDS.1913

15. Hydrolysis of Glycylphenylalanine, EC 3.4.11.2
   Glycylphenylalanine + H2O <-> Glycine + L-phenylalanine  (cytosol)
   Genes: (ERR2221258.contigs.RAST.CDS.1225 or ERR2221258.contigs.RAST.CDS.2562) or ERR2221258.contigs.RAST.CDS.77 or ERR2221258.contigs.RAST.CDS.1566 or ERR2221258.contigs.RAST.CDS.1913

16. Hydrolysis of Prolylglycine, EC 3.4.13.18
   Glycylproline + H2O <-> Glycine + L-proline  (cytosol)
   Genes: (ERR2221258.contigs.RAST.CDS.2562 or ERR2221258.contigs.RAST.CDS.1225) or ERR2221258.contigs.RAST.CDS.77 or ERR2221258.contigs.RAST.CDS.1566 or ERR2221258.contigs.RAST.CDS.1913

17. Hydrolysis of Glycyl-L-tyrosine, EC 3.4.11.23
   Glycyl-L-tyrosine + H2O <-> Glycine + L-tyrosine  (cytosol)
   Genes: (ERR2221258.contigs.RAST.CDS.2562 or ERR2221258.contigs.RAST.CDS.1225) or ERR2221258.contigs.RAST.CDS.77 or ERR2221258.contigs.RAST.CDS.1566 or ERR2221258.contigs.RAST.CDS.1913

18. Gly-Cys aminopeptidase
   Gly-Cys + H2O -> L-cysteine + Glycine  (cytosol)
   Genes: (ERR2221258.contigs.RAST.CDS.1225 or ERR2221258.contigs.RAST.CDS.2562) or ERR2221258.contigs.RAST.CDS.77 or ERR2221258.contigs.RAST.CDS.1566 or ERR2221258.contigs.RAST.CDS.1913

Genes: ERR2221258.contigs.RAST.CDS.1225, ERR2221258.contigs.RAST.CDS.2562, ERR2221258.contigs.RAST.CDS.77, ERR2221258.contigs.RAST.CDS.1566, ERR2221258.contigs.RAST.CDS.1913